Sucrose metabolism in Catenibacillus scindens

Class: Glycan biosynthesis. Proteins placed by automatic annotation (unreviewed entries).

Other members. Genes: HNP82_000311 (A0A7W8H8P3), HNP82_002098 (A0A7W8HAL9)
